Sphingolipid metabolism in Chaetura pelagica

Class: Lipid metabolism. Proteins placed by automatic annotation (unreviewed entries).

Member: ceramidase (EC 3.5.1.23). Genes: M959_13656 (A0A093BHN1), M959_11816 (A0A093BJI6)
  an N-acylsphing-4-enine + H2O = sphing-4-enine + a fatty acid [RHEA:20856]
  N-(9Z-octadecenoyl)-sphing-4-enine + H2O = sphing-4-enine + (9Z)-octadecenoate [RHEA:41299]
  an N-acylsphinganine + H2O = sphinganine + a fatty acid [RHEA:33551]
Member. Genes: M959_13675 (A0A093BC05), M959_10453 (A0A093BKJ3), M959_10091 (A0A093BLD8), M959_01229 (A0A093BMM6)
  sphinganine + octadecanoyl-CoA = N-(octadecanoyl)-sphinganine + CoA + H(+) [RHEA:36547]
Member. Genes: M959_08179 (A0A093BT75)
  N-(9Z-octadecenoyl)-sphing-4-enine + UDP-alpha-D-xylose = beta-D-xylosyl-(1<->1')-N-(9Z-octadecenoyl)-sphing-4-enine + UDP + H(+) [RHEA:70247]
  UDP-alpha-D-xylose + an N-acylsphing-4-enine = a beta-D-xylosyl-(1<->1')-N-acylsphing-4-enine + UDP + H(+) [RHEA:70243]
